FMN biosynthesis in Hyphomonas adhaerens MHS-3

Class: Cofactor biosynthesis. Proteins placed by automatic annotation (unreviewed entries).

Sub-pathway: FMN from riboflavin (ATP route)
Step 1 of 1: riboflavin kinase (EC 2.7.1.26); FAD synthase (EC 2.7.7.2). Genes: HAD_15967 (A0A069E176)
  riboflavin + ATP = FMN + ADP + H(+) [RHEA:14357]
  FMN + ATP + H(+) = FAD + diphosphate [RHEA:17237]
